Galactose metabolism in Maylandia zebra

Class: Carbohydrate metabolism. Proteins placed by automatic annotation (unreviewed entries).

Member: aldose 1-epimerase (EC 5.1.3.3). Genes: ENSMZEG00005018434.1 (A0A3P9CQQ7)
  alpha-D-glucose = beta-D-glucose [RHEA:10264]
  alpha-D-galactose = beta-D-galactose [RHEA:28675]
Member: UDP-glucose--hexose-1-phosphate uridylyltransferase (EC 2.7.7.12). Genes: ENSMZEG00005016350.1 (A0A3P9CI34)
  alpha-D-galactose 1-phosphate + UDP-alpha-D-glucose = alpha-D-glucose 1-phosphate + UDP-alpha-D-galactose [RHEA:13989]
Member: UDP-glucose 4-epimerase (EC 5.1.3.2); UDP-N-acetylglucosamine 4-epimerase (EC 5.1.3.7). Genes: ENSMZEG00005006051.1 (A0A3P9BDC0)
  UDP-alpha-D-glucose = UDP-alpha-D-galactose [RHEA:22168]
  UDP-N-acetyl-alpha-D-glucosamine = UDP-N-acetyl-alpha-D-galactosamine [RHEA:20517]
